Thiamine diphosphate biosynthesis in Sphingobium wenxiniae

Class: Cofactor biosynthesis. Proteins placed by automatic annotation (unreviewed entries).

Sub-pathway: thiamine phosphate from 4-amino-2-methyl-5-diphosphomethylpyrimidine and 4-methyl-5-(2-phosphoethyl)-thiazole
Step 1 of 1: thiamine phosphate synthase (EC 2.5.1.3). Genes: thiE (IQ35_01223, A0A562KL80)
  4-methyl-5-(2-phosphooxyethyl)-thiazole + 4-amino-2-methyl-5-(diphosphooxymethyl)pyrimidine + H(+) = thiamine phosphate + diphosphate [RHEA:22328]
  2-[(2R,5Z)-2-carboxy-4-methylthiazol-5(2H)-ylidene]ethyl phosphate + 4-amino-2-methyl-5-(diphosphooxymethyl)pyrimidine + 2 H(+) = thiamine phosphate + CO2 + diphosphate [RHEA:47844]
  2-(2-carboxy-4-methylthiazol-5-yl)ethyl phosphate + 4-amino-2-methyl-5-(diphosphooxymethyl)pyrimidine + 2 H(+) = thiamine phosphate + CO2 + diphosphate [RHEA:47848]
Step 1 of 1: thiamine phosphate synthase (EC 2.5.1.3). Genes: thiE (ATN00_16830, A0A0S3F2B5)
  4-methyl-5-(2-phosphooxyethyl)-thiazole + 4-amino-2-methyl-5-(diphosphooxymethyl)pyrimidine + H(+) = thiamine phosphate + diphosphate [RHEA:22328]
  2-(2-carboxy-4-methylthiazol-5-yl)ethyl phosphate + 4-amino-2-methyl-5-(diphosphooxymethyl)pyrimidine + 2 H(+) = thiamine phosphate + CO2 + diphosphate [RHEA:47848]
  2-[(2R,5Z)-2-carboxy-4-methylthiazol-5(2H)-ylidene]ethyl phosphate + 4-amino-2-methyl-5-(diphosphooxymethyl)pyrimidine + 2 H(+) = thiamine phosphate + CO2 + diphosphate [RHEA:47844]

Sub-pathway: thiamine diphosphate from thiamine phosphate
Step 1 of 1: thiamine-phosphate kinase (EC 2.7.4.16). Genes: thiL (ATN00_02595, A0A0S3EVA1), thiL (IQ35_02560, A0A562KAX7)
  thiamine phosphate + ATP = thiamine diphosphate + ADP [RHEA:15913]

Not placed at a step:
Member: phosphomethylpyrimidine synthase (EC 4.1.99.17). Genes: thiC (ATN00_04235, A0A0S3EW22), thiC (IQ35_03061, A0A562K8Y2)
  5-amino-1-(5-phospho-beta-D-ribosyl)imidazole + S-adenosyl-L-methionine = 4-amino-2-methyl-5-(phosphooxymethyl)pyrimidine + CO + 5'-deoxyadenosine + formate + L-methionine + 3 H(+) [RHEA:24840]
Member: thiazole synthase (EC 2.8.1.10). Genes: thiG (ATN00_19585, A0A0S3F4T7), thiG (IQ35_02511, A0A562KBQ8)
  [ThiS sulfur-carrier protein]-C-terminal-Gly-aminoethanethioate + 2-iminoacetate + 1-deoxy-D-xylulose 5-phosphate = [ThiS sulfur-carrier protein]-C-terminal Gly-Gly + 2-[(2R,5Z)-2-carboxy-4-methylthiazol-5(2H)-ylidene]ethyl phosphate + 2 H2O + H(+) [RHEA:26297]
Other members. Genes: ATN00_09185 (A0A0S3EYJ8), IQ35_01295 (A0A562KII4)
